Gut microbiome atlas model msp_1463: Streptomycin biosynthesis
Organism: unclassified Succinivibrionaceae (metagenomic species pangenome msp_1463)
7 reactions.
The model file names no subsystems; reactions are grouped by the subsystem or pathway that their identifiers have in BiGG, VMH, KEGG or MetaCyc, so a group may be only a fragment of its pathway.

1. ATP:D-glucose 6-phosphotransferase, EC 2.7.1.1, 2.7.1.2
   ATP + D-Glucose → ADP + D-glucose-6-phosphate  (cytosol)

2. myo-Inositol:NAD+ 2-oxidoreductase, EC 1.1.1.18
   NADH + H+ + 2-Inosose → NAD + L-Inositol  (cytosol)

3. 1D-myo-Inositol 3-phosphate phosphahydrolase, EC 3.1.3.25
   H2O + Inositol 3-phosphate → Phosphate + H+ + L-Inositol  (cytosol)

4. dTTP:alpha-D-glucose-1-phosphate thymidylyltransferase, EC 2.7.7.24, 2.7.7.33
   Glucose-1-phosphate + TTP ⇌ PPi + dTDPglucose  (cytosol)

5. dTDPglucose 4,6-hydro-lyase, EC 4.2.1.46
   dTDPglucose → H2O + dTDP-4-oxo-6-deoxy-D-glucose  (cytosol)

6. dTDP-4-dehydro-6-deoxy-D-glucose 3,5-epimerase, EC 5.1.3.13
   dTDP-4-oxo-6-deoxy-D-glucose ⇌ dTDP-4-oxo-L-rhamnose  (cytosol)

7. dTDP-6-deoxy-L-mannose:NADP+ 4-oxidoreductase, EC 1.1.1.133
   NADPH + H+ + dTDP-4-oxo-L-rhamnose → NADP + dTDP-rhamnose  (cytosol)